Path2Models BMID000000140659: Benzoate degradation
Organism: Ruegeria sp. (strain TM1040)
21 reactions and 49 genes.
The model assigns no subsystems; reactions are grouped by the KEGG pathway of their KEGG reaction, so a group may be only a fragment of its pathway. Arrows are two-way because the pipeline did not curate directions.

1. (S)-3-Hydroxybutanoyl-CoA hydro-lyase, EC 4.2.1.-, 4.2.1.116, 4.2.1.17, 4.2.1.55
   H2O + crotonoyl-CoA(4-) <=> (S)-3-hydroxybutanoyl-CoA(4-)  (intracellular)
   Genes: TM1040_1562 or TM1040_3030 or MetaCyc_GHCT_447_MONOMER or MetaCyc_GHCT_1120_MONOMER or MetaCyc_GHCT_1235_MONOMER or MetaCyc_GHCT_1460_MONOMER or MetaCyc_GHCT_2681_MONOMER

2. (S)-3-Hydroxybutanoyl-CoA:NADP+ oxidoreductase, EC 1.1.1.157, 1.1.1.35
   H(+) + acetoacetyl-CoA(4-) + NADPH <=> (S)-3-hydroxybutanoyl-CoA(4-) + NADP(+)  (intracellular)
   Genes: TM1040_2424 or TM1040_0360 or TM1040_1562

3. 4-hydroxybenzoate,NADPH:oxygen oxidoreductase (3-hydroxylating), EC 1.14.13.2, 1.14.13.33
   H2O + 3,4-dihydroxybenzoate + NADP(+) <=> H(+) + 4-hydroxybenzoate + dioxygen + NADPH  (intracellular)
   Genes: TM1040_0561 or MetaCyc_GHCT_572_MONOMER

4. 4-Hydroxybenzoyl-CoA hydrolase, EC 3.1.2.23
   H2O + 4-hydroxybenzoyl-CoA(4-) <=> H(+) + CoA + 4-hydroxybenzoate  (intracellular)
   Genes: TM1040_2232 or MetaCyc_GHCT_2409_MONOMER

5. 4-Hydroxybenzoate:CoA ligase (AMP-forming), EC 6.2.1.27
   diphosphate(3-) + AMP + 4-hydroxybenzoyl-CoA(4-) <=> CoA + 4-hydroxybenzoate + ATP  (intracellular)
   Genes: TM1040_2232

6. 4-hydroxybenzoate,NADH:oxygen oxidoreductase (3-hydroxylating), EC 1.14.13.33
   H2O + 3,4-dihydroxybenzoate + NAD(+) <=> H(+) + NADH(2-) + 4-hydroxybenzoate + dioxygen  (intracellular)
   Genes: TM1040_0561

7. benzene,NADH:oxygene 1,2-oxidoreductase, EC 1.14.12.3
   H(+) + NADH(2-) + benzene + dioxygen <=> cis-1,2-dihydrobenzene-1,2-diol + NAD(+)  (intracellular)
   Genes: TM1040_2471

8. acetaldehyde:NAD+ oxidoreductase (CoA-acetylating), EC 1.2.1.10
   H(+) + NADH(2-) + acetyl-CoA(4-) <=> CoA + acetaldehyde + NAD(+)  (intracellular)
   Genes: MetaCyc_GHCT_3385_MONOMER or MetaCyc_GHCT_3441_MONOMER or MetaCyc_GHCT_74_MONOMER or MetaCyc_GHCT_96_MONOMER or MetaCyc_GHCT_447_MONOMER or MetaCyc_GHCT_2700_MONOMER or MetaCyc_GHCT_2828_MONOMER

9. 2-Hydroxymuconate semialdehyde:NAD+ 6-oxidoreductase, EC 1.2.1.-, 1.2.1.32, 1.2.1.85
   2-Hydroxymuconate semialdehyde + H2O + NAD(+) <=> H(+) + NADH(2-) + (3E)-2-oxohex-3-enedioate  (intracellular)
   Genes: MetaCyc_GHCT_3529_MONOMER

10. R03966, EC 5.3.2.-, 5.3.2.6
   (3E)-2-oxohex-3-enedioate <=> (3E)-2-oxohex-3-enedioate  (intracellular)
   Genes: TM1040_3281 or MetaCyc_GHCT_3340_MONOMER

11. 2,3-dihydroxybenzenesulfonate 2,3-dioxygenase, EC 1.13.11.2
   H2O + 2,3-dihydroxybenzenesulfonate + dioxygen <=> 2 H(+) + (3E)-2-oxohex-3-enedioate + HSO(3)(-)  (intracellular)
   Genes: TM1040_3467 or MetaCyc_GHCT_3528_MONOMER

12. 4-Oxalocrotonate carboxy-lyase, EC 4.1.1.77
   H(+) + (3E)-2-oxohex-3-enedioate <=> CO(2) + 2-Hydroxy-2,4-pentadienoate  (intracellular)
   Genes: MetaCyc_GHCT_3525_MONOMER

13. 2-hydroxymuconate-semialdehyde formylhydrolase, EC 3.7.1.9
   2-Hydroxymuconate semialdehyde + H2O <=> H(+) + formate + 2-Hydroxy-2,4-pentadienoate  (intracellular)

14. 4-Carboxymuconolactone carboxy-lyase, EC 4.1.1.44
   H(+) + 2-(carboxylatomethyl)-5-oxo-2,5-dihydro-2-furoate(2-) <=> CO(2) + 5-oxo-4,5-dihydro-2-furylacetate  (intracellular)
   Genes: TM1040_0559 or TM1040_0755 or MetaCyc_GHCT_329_MONOMER or MetaCyc_GHCT_570_MONOMER or MetaCyc_GHCT_766_MONOMER

15. 4-carboxymethylbut-3-en-4-olide enol-lactonohydrolase, EC 3.1.1.24
   H2O + 5-oxo-4,5-dihydro-2-furylacetate <=> H(+) + 3-oxoadipate  (intracellular)
   Genes: TM1040_0560 or TM1040_3567 or MetaCyc_GHCT_571_MONOMER or MetaCyc_GHCT_3633_MONOMER

16. Protocatechuate:oxygen 3,4-oxidoreductase (decyclizing), EC 1.13.11.3
   2 H(+) + 3-carboxy-cis,cis-muconate(3-) <=> 3,4-dihydroxybenzoate + dioxygen  (intracellular)
   Genes: TM1040_0557 or TM1040_0558 or MetaCyc_GHCT_569_MONOMER or MetaCyc_GHCT_568_MONOMER

17. Catechol:oxygen 2,3-oxidoreductase (decyclizing), EC 1.13.11.2
   H(+) + 2-Hydroxymuconate semialdehyde <=> H(+) + catechol + dioxygen  (intracellular)
   Genes: TM1040_3467 or MetaCyc_GHCT_3528_MONOMER

18. Acetyl-CoA:acetyl-CoA C-acetyltransferase, EC 2.3.1.16, 2.3.1.9
   CoA + acetoacetyl-CoA(4-) <=> 2 acetyl-CoA(4-)  (intracellular)
   Genes: TM1040_0067 or TM1040_1561 or TM1040_2790 or TM1040_3026 or TM1040_3272 or TM1040_3735

19. R05586, EC 2.3.1.-
   CoA + 3-oxopimeloyl-CoA(5-) <=> acetyl-CoA(4-) + glutaryl-CoA(5-)  (intracellular)
   Genes: TM1040_3705

20. Succinyl-CoA:acetyl-CoA C-acyltransferase, EC 2.3.1.-, 2.3.1.16, 2.3.1.174
   CoA + 3-oxoadipyl-CoA(5-) <=> acetyl-CoA(4-) + succinyl-CoA(5-)  (intracellular)
   Genes: TM1040_0361

21. 2-Carboxy-2,5-dihydro-5-oxofuran-2-acetate lyase (decyclizing), EC 5.5.1.2
   H(+) + 3-carboxy-cis,cis-muconate(3-) <=> 2-(carboxylatomethyl)-5-oxo-2,5-dihydro-2-furoate(2-)  (intracellular)
   Genes: TM1040_0555 or MetaCyc_GHCT_566_MONOMER

Genes: TM1040_1562, TM1040_3030, MetaCyc_GHCT_447_MONOMER, MetaCyc_GHCT_1120_MONOMER, MetaCyc_GHCT_1235_MONOMER, MetaCyc_GHCT_1460_MONOMER, MetaCyc_GHCT_2681_MONOMER, TM1040_0067, TM1040_1561, TM1040_2790, TM1040_3026, TM1040_3272, TM1040_3735, TM1040_2232, MetaCyc_GHCT_2409_MONOMER, TM1040_2471, TM1040_0561, MetaCyc_GHCT_572_MONOMER, TM1040_0557, TM1040_0558, MetaCyc_GHCT_569_MONOMER, MetaCyc_GHCT_568_MONOMER, TM1040_0555, MetaCyc_GHCT_566_MONOMER, TM1040_0559, TM1040_0755, MetaCyc_GHCT_329_MONOMER, MetaCyc_GHCT_570_MONOMER, MetaCyc_GHCT_766_MONOMER, TM1040_3705, TM1040_2424, TM1040_0360, TM1040_0361, TM1040_0560, TM1040_3567, MetaCyc_GHCT_571_MONOMER, MetaCyc_GHCT_3633_MONOMER, TM1040_3467, MetaCyc_GHCT_3528_MONOMER, TM1040_3281, MetaCyc_GHCT_3340_MONOMER, MetaCyc_GHCT_3385_MONOMER, MetaCyc_GHCT_3441_MONOMER, MetaCyc_GHCT_74_MONOMER, MetaCyc_GHCT_96_MONOMER, MetaCyc_GHCT_2700_MONOMER, MetaCyc_GHCT_2828_MONOMER, MetaCyc_GHCT_3529_MONOMER, MetaCyc_GHCT_3525_MONOMER